Organism: Klebsiella aerogenes KCTC 2190. Proteins placed by automatic annotation (unreviewed entries).

Member: 6-carboxytetrahydropterin synthase (EC 4.1.2.50). Genes: EAE_01930 (A0A0H3FJ62)
  7,8-dihydroneopterin 3'-triphosphate + H2O = 6-carboxy-5,6,7,8-tetrahydropterin + triphosphate + acetaldehyde + 2 H(+) [RHEA:27966]
Member: 7-carboxy-7-deazaguanine synthase (EC 4.3.99.3). Genes: queE (EAE_01940, A0A0H3FIZ2)
  6-carboxy-5,6,7,8-tetrahydropterin + H(+) = 7-carboxy-7-carbaguanine + NH4(+) [RHEA:27974]
Member: 7-cyano-7-deazaguanine synthase (EC 6.3.4.20). Genes: queC (EAE_12805, A0A0H3FSQ7)
  7-carboxy-7-carbaguanine + NH4(+) + 2 ATP = 7-cyano-7-carbaguanine + 2 AMP + 2 diphosphate + 2 H(+) [RHEA:27982]

Pathway: 7-cyano-7-deazaguanine biosynthesis (purine metabolism) in Klebsiella aerogenes KCTC 2190.
